Base excision repair - Metapseudomonas furukawaii
KEGG pathway pfuw03410
Organism: Metapseudomonas furukawaii (Prokaryotes > Bacteria > other Gammaproteobacteria > Metapseudomonas)
Genes are placed on KEGG's reference pathway by orthology. The organism may not use every step.
Class: Genetic Information Processing > Replication and repair

## Genes
  KF707C_25320: exodeoxyribonuclease III [K01142; EC 3.1.11.2]
  KF707C_55740: exodeoxyribonuclease III [K01142; EC 3.1.11.2]
  KF707C_110: DNA-3-methyladenine glycosylase [K01246; EC 3.2.2.20]
  KF707C_19640: DNA-3-methyladenine glycosylase II [K01247; EC 3.2.2.21]
  KF707C_3260: DNA ligase [K01972; EC 6.5.1.2]
  KF707C_36280: DNA ligase [K01972; EC 6.5.1.2]
  KF707C_740: DNA polymerase I [K02335; EC 2.7.7.7]
  KF707C_53880: A/G-specific adenine glycosylase [K03575; EC 3.2.2.31]
  KF707C_13290: uracil-DNA glycosylase [K03648; EC 3.2.2.27]
  KF707C_7290: DNA-3-methyladenine glycosylase II [K03652; EC 3.2.2.21]
  KF707C_2240: formamidopyrimidine-DNA glycosylase [K10563; EC 3.2.2.23, 4.2.99.18]
  KF707C_16720: endonuclease III [K10773; EC 3.2.2.-, 4.2.99.18]
